A KEGG organism pathway
Organism: Rossellomorea sp. y25 (Prokaryotes > Bacteria > Bacilli > Rossellomorea)
Projected from a reference pathway through KEGG orthologs, so not all of it need apply to this organism.

[Genes]
- V2W31_20590: MraY family glycosyltransferase [K02851; EC 2.7.8.33, 2.7.8.35]

The pathway described above: O-Antigen repeat unit biosynthesis - Rossellomorea sp. y25
KEGG pathway ross00542
Class: Metabolism > Glycan biosynthesis and metabolism
